# Lipid metabolism > fatty acid biosynthesis > mitochondrial fatty acid synthase (mtFAS) system > phosphopantetheinyl transferase (mtPPT)

Organism: Trochodendron aralioides
Source: MapMan bin assignment (PLAZA 5.0)

Genes assigned to this bin (1):
- TAR365G0960

Identifier: 5.1.5.2
Parent bin: Lipid metabolism > fatty acid biosynthesis > mitochondrial fatty acid synthase (mtFAS) system
